MapMan bin: Lipid metabolism > lipid degradation > phospholipase activities > phospholipase A2 activities > phospholipase A2 (pPLA2-II)
Species: Chenopodium quinoa
Database: MapMan bin assignment (PLAZA 5.0)
Identifier: 5.7.2.2.3
Parent bin: Lipid metabolism > lipid degradation > phospholipase activities > phospholipase A2 activities

Genes assigned to this bin (11):
LOC110696584 AUR62003858 AUR62003859 LOC110732040 LOC110681761 LOC110717472 AUR62022441 AUR62017855 LOC110696580 AUR62001949 LOC110732043
